RNA processing > RNA export > TREX-2 ribonucleoparticle (RNP) trafficking complex > scaffold component GANP/SAC3
Spirodela polyrhiza, MapMan bin assignment (MapMan store resource 545)

Identifier: 16.3.3.1
Parent bin: RNA processing > RNA export > TREX-2 ribonucleoparticle (RNP) trafficking complex

Genes assigned to this bin (3):
- spipo3g0066300
- spipo3g0047900
- spipo23g0028500
